Citrate cycle (TCA cycle) - Shewanella chilikensis
KEGG pathway schk00020
Organism: Shewanella chilikensis (Prokaryotes > Bacteria > other Gammaproteobacteria > Shewanella)
The steps and any description are KEGG's general ones. This genome's genes are matched to them by orthology.
Class: Metabolism > Carbohydrate metabolism

The citrate cycle (TCA cycle, Krebs cycle) is an important aerobic pathway for the final steps of the oxidation of carbohydrates and fatty acids. The cycle starts with acetyl-CoA, the activated form of acetate, derived from glycolysis and pyruvate oxidation for carbohydrates and from beta oxidation of fatty acids. The two-carbon acetyl group in acetyl-CoA is transferred to the four-carbon compound of oxaloacetate to form the six-carbon compound of citrate. In a series of reactions two carbons in citrate are oxidized to CO2 and the reaction pathway supplies NADH for use in the oxidative phosphorylation and other metabolic processes. The pathway also supplies important precursor metabolites including 2-oxoglutarate. At the end of the cycle the remaining four-carbon part is transformed back to oxaloacetate. According to the genome sequence data, many organisms seem to lack genes for the full cycle, but contain genes for specific segments.

## Citrate cycle (TCA cycle, Krebs cycle) (module M00009, complete in this genome)
1) Acetyl-CoA + Oxaloacetate <=> Citrate. Citrate + CoA <=> Acetyl-CoA + H2O + Oxaloacetate (R00351, EC 2.3.3.1, 2.3.3.5). Catalysed by citrate synthase: GII14_08665; 2-methylcitrate synthase: prpC (GII14_19800).
2) Citrate <=> Isocitrate. Citrate <=> cis-Aconitate + H2O (R01325, EC 4.2.1.3). Catalysed by aconitate hydratase: acnA (GII14_17950); aconitate hydratase 2 / 2-methylisocitrate dehydratase: acnB (GII14_02125). Then: Isocitrate <=> cis-Aconitate + H2O (R01900, EC 4.2.1.3). Catalysed by aconitate hydratase: acnA; aconitate hydratase 2 / 2-methylisocitrate dehydratase: acnB. Alternatively: Citrate <=> Isocitrate (R01324, EC 4.2.1.3). Catalysed by aconitate hydratase: acnA; aconitate hydratase 2 / 2-methylisocitrate dehydratase: acnB.
3) Isocitrate => 2-Oxoglutarate. Isocitrate + NADP+ <=> Oxalosuccinate + NADPH + H+ (R01899, EC 1.1.1.42). Catalysed by isocitrate dehydrogenase: GII14_09765. Then: Oxalosuccinate <=> 2-Oxoglutarate + CO2 (R00268, EC 1.1.1.42). Catalysed by isocitrate dehydrogenase: GII14_09765. Alternatively: Isocitrate + NADP+ <=> 2-Oxoglutarate + CO2 + NADPH + H+ (R00267, EC 1.1.1.42). Catalysed by isocitrate dehydrogenase: GII14_09765. Alternatively: Isocitrate + NAD+ <=> 2-Oxoglutarate + CO2 + NADH + H+ (R00709, EC 1.1.1.41). Catalysed by isocitrate dehydrogenase (NAD+): GII14_07095.
4) 2-Oxoglutarate + Enzyme N6-(lipoyl)lysine => [Dihydrolipoyllysine-residue succinyltransferase] S-succinyldihydrolipoyllysine. 2-Oxoglutarate + Thiamin diphosphate <=> 3-Carboxy-1-hydroxypropyl-ThPP + CO2 (R00621, EC 1.2.4.2). Catalysed by 2-oxoglutarate dehydrogenase E1 component: sucA (GII14_08690). Then: 3-Carboxy-1-hydroxypropyl-ThPP + Enzyme N6-(lipoyl)lysine <=> [Dihydrolipoyllysine-residue succinyltransferase] S-succinyldihydrolipoyllysine + Thiamin diphosphate (R03316, EC 1.2.4.2). Catalysed by 2-oxoglutarate dehydrogenase E1 component: sucA. Alternatively: 2-Oxoglutarate + Enzyme N6-(lipoyl)lysine <=> [Dihydrolipoyllysine-residue succinyltransferase] S-succinyldihydrolipoyllysine + CO2 (R01700, EC 1.2.4.2). Catalysed by 2-oxoglutarate dehydrogenase E1 component: sucA.
5) [Dihydrolipoyllysine-residue succinyltransferase] S-succinyldihydrolipoyllysine <=> Succinyl-CoA + Enzyme N6-(dihydrolipoyl)lysine. Succinyl-CoA + Enzyme N6-(dihydrolipoyl)lysine <=> CoA + [Dihydrolipoyllysine-residue succinyltransferase] S-succinyldihydrolipoyllysine (R02570, EC 2.3.1.61). Catalysed by 2-oxoglutarate dehydrogenase E2 component (dihydrolipoamide succinyltransferase): odhB (GII14_08695).
6) Enzyme N6-(dihydrolipoyl)lysine <=> Enzyme N6-(lipoyl)lysine. Enzyme N6-(dihydrolipoyl)lysine + NAD+ <=> Enzyme N6-(lipoyl)lysine + NADH + H+ (R07618, EC 1.8.1.4). Catalysed by dihydrolipoyl dehydrogenase: lpdA (GII14_02100).
7) Succinyl-CoA <=> Succinate. ATP + Succinate + CoA <=> ADP + Orthophosphate + Succinyl-CoA (R00405, EC 6.2.1.5). Catalysed by succinyl-CoA synthetase alpha subunit: sucD (GII14_08705); succinyl-CoA synthetase beta subunit: sucC (GII14_08700).
8) Succinate <=> Fumarate. Quinone + Succinate <=> Hydroquinone + Fumarate (R02164, EC 1.3.5.1). Catalysed by succinate dehydrogenase flavoprotein subunit: GII14_01650; succinate dehydrogenase flavoprotein subunit: sdhA (GII14_08680); succinate dehydrogenase iron-sulfur subunit: sdhB (GII14_08685); succinate dehydrogenase cytochrome b subunit: sdhC (GII14_08670); succinate dehydrogenase membrane anchor subunit: sdhD (GII14_08675); succinate dehydrogenase iron-sulfur subunit: GII14_01655; succinate dehydrogenase subunit C: GII14_01640, GII14_01645.
9) Fumarate <=> (S)-Malate. (S)-Malate <=> Fumarate + H2O (R01082, EC 4.2.1.2). Catalysed by fumarate hydratase, class I: GII14_10780; fumarate hydratase, class II: fumC (GII14_02540).
10) (S)-Malate <=> Oxaloacetate. (S)-Malate + NAD+ <=> Oxaloacetate + NADH + H+ (R00342, EC 1.1.1.37). Catalysed by malate dehydrogenase: mdh (GII14_04480).

## Pyruvate oxidation, pyruvate => acetyl-CoA (module M00307, complete in this genome)
1) Pyruvate + Thiamin diphosphate => 2-(alpha-Hydroxyethyl)thiamine diphosphate. Pyruvate + Thiamin diphosphate <=> 2-(alpha-Hydroxyethyl)thiamine diphosphate + CO2 (R00014, EC 1.2.4.1). Catalysed by pyruvate dehydrogenase E1 component: aceE (GII14_02090).
2) 2-(alpha-Hydroxyethyl)thiamine diphosphate + Enzyme N6-(lipoyl)lysine <=> [Dihydrolipoyllysine-residue acetyltransferase] S-acetyldihydrolipoyllysine + Thiamin diphosphate (R03270, EC 1.2.4.1). Catalysed by pyruvate dehydrogenase E1 component: aceE.
3) [Dihydrolipoyllysine-residue acetyltransferase] S-acetyldihydrolipoyllysine <=> Acetyl-CoA + Enzyme N6-(dihydrolipoyl)lysine. Acetyl-CoA + Enzyme N6-(dihydrolipoyl)lysine <=> CoA + [Dihydrolipoyllysine-residue acetyltransferase] S-acetyldihydrolipoyllysine (R02569, EC 2.3.1.12). Catalysed by pyruvate dehydrogenase E2 component (dihydrolipoyllysine-residue acetyltransferase): aceF (GII14_02095).
Alternative to steps 1-3: Pyruvate => Acetyl-CoA. Pyruvate + CoA + NAD+ <=> Acetyl-CoA + CO2 + NADH + H+ (R00209, EC 1.2.1.104). Catalysed by pyruvate dehydrogenase E1 component: aceE; dihydrolipoyl dehydrogenase: lpdA; pyruvate dehydrogenase E2 component (dihydrolipoyllysine-residue acetyltransferase): aceF.
4) Enzyme N6-(dihydrolipoyl)lysine <=> Enzyme N6-(lipoyl)lysine. Reaction R07618 (lpdA), as in step 6 of module M00009.

## Further reactions
Oxaloacetate => Phosphoenolpyruvate. ATP + Oxaloacetate <=> ADP + Phosphoenolpyruvate + CO2 (R00341, EC 4.1.1.49). Catalysed by phosphoenolpyruvate carboxykinase (ATP): GII14_21330.
Fumarate <=> Succinate. Succinate + 2 Ferricytochrome c <=> Fumarate + 2 Ferrocytochrome c (R13137, EC 1.3.2.4). Catalysed by fumarate reductase (cytochrome): GII14_18165.

## Compounds on the reference map, across all species
Pyruvate; Acetyl-CoA; 2-Oxoglutarate; Oxaloacetate; Succinate; Thiamin diphosphate; Phosphoenolpyruvate; Succinyl-CoA; Fumarate; (S)-Malate; Citrate; Isocitrate; cis-Aconitate; 2-(alpha-Hydroxyethyl)thiamine diphosphate; Oxalosuccinate; 3-Carboxy-1-hydroxypropyl-ThPP; Enzyme N6-(lipoyl)lysine; Enzyme N6-(dihydrolipoyl)lysine; [Dihydrolipoyllysine-residue succinyltransferase] S-succinyldihydrolipoyllysine; [Dihydrolipoyllysine-residue acetyltransferase] S-acetyldihydrolipoyllysine

## Modules complete in this genome
Citrate cycle, first carbon oxidation, oxaloacetate => 2-oxoglutarate (M00010)
Citrate cycle, second carbon oxidation, 2-oxoglutarate => oxaloacetate (M00011)
Gluconeogenesis, oxaloacetate => fructose-6P (M00003)
Citrate cycle (TCA cycle, Krebs cycle) (M00009)
Pyruvate oxidation, pyruvate => acetyl-CoA (M00307)
Methylcitrate cycle (M00982)

## Related pathways
Glycolysis / Gluconeogenesis; Ascorbate and aldarate metabolism; Fatty acid biosynthesis; Fatty acid degradation; Oxidative phosphorylation; Arginine biosynthesis; Alanine, aspartate and glutamate metabolism; Valine, leucine and isoleucine degradation; Tyrosine metabolism; D-Amino acid metabolism; Glyoxylate and dicarboxylate metabolism
